CoA synthesis in Blautia wexlerae ERR1022377
Subsystem of AGORA2 Blautia wexlerae ERR1022377, a genome-scale metabolic model of Blautia wexlerae ERR1022377, version 2.01. It holds 9 reactions and 7 genes.

reaction | equation | compartment | EC | gene rule | PMID
acyl-carrier protein synthase | apoprotein + CoA → acyl carrier protein + H+ + adenosine 3,5-bismonophosphate(4-) | cytosol | 2.7.8.7 | - | -
2 dehydropantoate 2 reductase | 2-Dehydropantoate + H+ + NADPH ⇌ NADP+ + (R)-Pantoate | cytosol | 1.1.1.169 | ERR1022377.contigs.RAST.CDS.1057 or ERR1022377.contigs.RAST.CDS.2784 | -
pantothenate synthase | beta-alanine + ATP + (R)-Pantoate → AMP + H+ + (R)-Pantothenate + Diphosphate | cytosol | 6.3.2.1 | ERR1022377.contigs.RAST.CDS.2151 | -
Pantothenate Kinase | ATP + (R)-Pantothenate → D-4-Phosphopantothenate + ADP + H+ | cytosol | 2.7.1.33 | ERR1022377.contigs.RAST.CDS.956 | -
Phosphopantothenate-Cysteine Ligase | D-4-Phosphopantothenate + ATP + L-cysteine → N-((R)-4-Phosphopantothenoyl)-L-cysteine + AMP + H+ + Diphosphate | cytosol | 6.3.2.-, 6.3.2.5 | ERR1022377.contigs.RAST.CDS.955 | -
Phosphopantothenoylcysteine Decarboxylase | N-((R)-4-Phosphopantothenoyl)-L-cysteine + H+ → CO2 + Pantetheine 4-phosphate | cytosol | 4.1.1.36 | ERR1022377.contigs.RAST.CDS.955 and ERR1022377.contigs.RAST.CDS.955 | -
Phosphopantetheine Adenylyltransferase (Ec 2.7.7.3) | ATP + H+ + Pantetheine 4-phosphate → Dephospho-CoA + Diphosphate | cytosol | - | ERR1022377.contigs.RAST.CDS.1885 | -
Dephospho Coenzyme A Kinase | ATP + Dephospho-CoA → ADP + CoA + H+ | cytosol | 2.7.1.24 | ERR1022377.contigs.RAST.CDS.3790 | -
(R)-4-Phosphopantothenate:L-Cysteine Ligase Ec:6.3.2.5 | D-4-Phosphopantothenate + CTP + L-cysteine → N-((R)-4-Phosphopantothenoyl)-L-cysteine + CMP + H+ + Diphosphate | cytosol | 6.3.2.5 | ERR1022377.contigs.RAST.CDS.955 | -

Genes: ERR1022377.contigs.RAST.CDS.3790, ERR1022377.contigs.RAST.CDS.1057, ERR1022377.contigs.RAST.CDS.2784, ERR1022377.contigs.RAST.CDS.2151, ERR1022377.contigs.RAST.CDS.956, ERR1022377.contigs.RAST.CDS.955, ERR1022377.contigs.RAST.CDS.1885